L-methionine biosynthesis via de novo pathway in Gossypium harknessii

Class: Amino-acid biosynthesis. Proteins placed by automatic annotation (unreviewed entries).

Sub-pathway: L-homoserine from L-aspartate
Step 1 of 3: aspartate kinase (EC 2.7.2.4). Genes: Gohar_016162 (A0A7J9G1X5)
  L-aspartate + ATP = 4-phospho-L-aspartate + ADP [RHEA:23776]

Sub-pathway: L-methionine from L-homocysteine (MetE route)
Step 1 of 1: 5-methyltetrahydropteroyltriglutamate--homocysteine S-methyltransferase (EC 2.1.1.14). Genes: Gohar_015263 (A0A7J9G1D6), Gohar_000859 (A0A7J9I204), Gohar_001404 (A0A7J9I3S7)
  5-methyltetrahydropteroyltri-L-glutamate + L-homocysteine = tetrahydropteroyltri-L-glutamate + L-methionine [RHEA:21196]
